A KEGG organism pathway
Organism: Methanobrevibacter sp. YE315 (Prokaryotes > Archaea > Methanobacteriota > Methanobrevibacter)
The steps and any description are KEGG's general ones. This genome's genes are matched to them by orthology.

## Reactions
  O-Phospho-4-hydroxy-L-threonine => 4-Hydroxy-L-threonine. O-Phospho-4-hydroxy-L-threonine + H2O <=> 4-Hydroxy-L-threonine + Orthophosphate (R05086, EC 4.2.3.1). Catalysed by threonine synthase: TL18_06120.
  Pyridoxal => Pyridoxal phosphate. ATP + Pyridoxal <=> ADP + Pyridoxal phosphate (R00174, EC 2.7.1.35). Catalysed by pyridoxine kinase: TL18_04225.
  Pyridoxine => Pyridoxine phosphate. ATP + Pyridoxine <=> ADP + Pyridoxine phosphate (R01909, EC 2.7.1.35). Catalysed by pyridoxine kinase: TL18_04225.
  Pyridoxamine => Pyridoxamine phosphate. ATP + Pyridoxamine <=> ADP + Pyridoxamine phosphate (R02493, EC 2.7.1.35). Catalysed by pyridoxine kinase: TL18_04225.

The pathway described above: Vitamin B6 metabolism - Methanobrevibacter sp. YE315
KEGG pathway meye00750
Class: Metabolism > Metabolism of cofactors and vitamins
